Organism: Fulvimarina endophytica. Proteins placed by automatic annotation (unreviewed entries).

Sub-pathway: L-glutamate from L-proline
Step 2 of 2: L-glutamate gamma-semialdehyde dehydrogenase (EC 1.2.1.88); proline dehydrogenase (EC 1.5.5.2). Genes: putA (DYI37_02720, A0A371XAW2)
  L-glutamate 5-semialdehyde + NAD(+) + H2O = L-glutamate + NADH + 2 H(+) [RHEA:30235]
  L-proline + a quinone = (S)-1-pyrroline-5-carboxylate + a quinol + H(+) [RHEA:23784]

Pathway: L-proline degradation into L-glutamate (amino-acid degradation) in Fulvimarina endophytica.
